acetyl-CoA biosynthesis III (from citrate)

Organism: Salvia miltiorrhiza Bunge
Source: RedsageCyc enzyme list, placed on PMN pathways by enzyme name (computationally predicted pathway/genome database)

Steps:
1. citrate + coenzyme A + ATP => oxaloacetate + acetyl-CoA + phosphate + ADP (EC 2.3.3.8; ATP-CITRATE-PRO-S--LYASE-RXN)
   enzyme: ATP-citrate synthase, encoded by SMIL_00028018, SMIL_00018646, SMIL_00017973

Genes (3): SMIL_00028018, SMIL_00018646, SMIL_00017973

Identifier: PWY-5172
Pathway class: Acetyl-CoA Biosynthesis
Part of: superpathway of acetyl-CoA biosynthesis
Evidence in the reference record: computational

Summary (from the reference record of this pathway):
Acetyl-CoA is a central metabolite that plays important roles in many aspects of metabolism. In plants, like in animals, mitochondrial acetyl-CoA feeds into the TCA cycle for the generation of energy and reducing power. In the plastid, acetyl-CoA serves as a substrate for de novo fatty acid biosynthesis. In the plant cell cytosol, acetyl-CoA, its derivative malonyl-CoA to be precise, is a precursor for the synthesis of very long chain fatty acids and many secondary metabolites including flavonoids and terpenoids. The distinct pools of acetyl-CoA are generated via different biosynthetic routes in plants. The mitochondrial and plastid acetyl-CoA pools are derived from pyruvate by pyruvate dehydrogenase complex (see pathway pyruvate decarboxylation to acetyl CoA), whereas, the cytosolic pool is derived from citrate and ATP, catalyzed by ATP-citrate lyase. Besides plants, the pathway for acetyl-CoA biosynthesis from cirate, illustrated here, also occurs in vertebrates. In vertebrates, de novo fatty acid biosynthesis and cholesterol genesis are cytosolic processes. The acetyl-CoA synthesized from citrate in the cytosol feeds into these processes.
